# Protein translocation > endoplasmic reticulum > co-translational insertion system > SRP (signal recognition particle) complex

Organism: Chenopodium quinoa
Source: MapMan bin assignment (PLAZA 5.0)

Protein translocation > endoplasmic reticulum > co-translational insertion system > SRP (signal recognition particle) complex > component SRP19 (2):
LOC110738615 LOC110717524

Protein translocation > endoplasmic reticulum > co-translational insertion system > SRP (signal recognition particle) complex > component SRP72 (3):
AUR62017138, AUR62035656, LOC110707053

Protein translocation > endoplasmic reticulum > co-translational insertion system > SRP (signal recognition particle) complex > component SRP9 (2):
- LOC110720459 (signal recognition particle 9 kDa protein-like)
- LOC110721583 (signal recognition particle 9 kDa protein)

Protein translocation > endoplasmic reticulum > co-translational insertion system > SRP (signal recognition particle) complex > component SRP14 (2):
AUR62026225, LOC110713684

Protein translocation > endoplasmic reticulum > co-translational insertion system > SRP (signal recognition particle) complex > component SRP54 (4):
- LOC110681757 (signal recognition particle 54 kDa protein 2-like)
- LOC110698638 (signal recognition particle 54 kDa protein 2-like)
- LOC110703227 (signal recognition particle 54 kDa protein 2)
- LOC110711665 (signal recognition particle 54 kDa protein 2-like)

Protein translocation > endoplasmic reticulum > co-translational insertion system > SRP (signal recognition particle) complex > component SRP68 (3):
- LOC110684010 (signal recognition particle subunit SRP68-like)
- LOC110686881 (signal recognition particle subunit SRP68-like)
- LOC110694044 (signal recognition particle subunit SRP68-like)

Identifier: 23.3.1.1
Parent bin: Protein translocation > endoplasmic reticulum > co-translational insertion system
Child terms with annotated genes: Protein translocation > endoplasmic reticulum > co-translational insertion system > SRP (signal recognition particle) complex > component SRP19 (2); Protein translocation > endoplasmic reticulum > co-translational insertion system > SRP (signal recognition particle) complex > component SRP72 (3); Protein translocation > endoplasmic reticulum > co-translational insertion system > SRP (signal recognition particle) complex > component SRP9 (2); Protein translocation > endoplasmic reticulum > co-translational insertion system > SRP (signal recognition particle) complex > component SRP14 (2); Protein translocation > endoplasmic reticulum > co-translational insertion system > SRP (signal recognition particle) complex > component SRP54 (4); Protein translocation > endoplasmic reticulum > co-translational insertion system > SRP (signal recognition particle) complex > component SRP68 (3)
